A KEGG organism pathway
Organism: Lactococcus formosensis (Prokaryotes > Bacteria > Bacilli > Lactococcus)
The steps and any description are KEGG's general ones. This genome's genes are matched to them by orthology.
Only part of this genome's gene assignments is listed here.

Reactions:
  1D-myo-Inositol 3-phosphate => myo-Inositol. 1D-myo-Inositol 3-phosphate + H2O <=> myo-Inositol + Orthophosphate (R01187, EC 3.1.3.25). Catalysed by myo-inositol-1(or 4)-monophosphatase: LMK00_01655.
  Inositol 1-phosphate => myo-Inositol. Inositol 1-phosphate + H2O <=> myo-Inositol + Orthophosphate (R01185, EC 3.1.3.25). Catalysed by myo-inositol-1(or 4)-monophosphatase: LMK00_01655.
  Glycerone phosphate => D-Glyceraldehyde 3-phosphate. D-Glyceraldehyde 3-phosphate <=> Glycerone phosphate (R01015, EC 5.3.1.1). Catalysed by triosephosphate isomerase (TIM): tpiA (LMK00_03495).
  myo-Inositol 4-phosphate => myo-Inositol. myo-Inositol 4-phosphate + H2O <=> myo-Inositol + Orthophosphate (R01186, EC 3.1.3.25). Catalysed by myo-inositol-1(or 4)-monophosphatase: LMK00_01655.

The pathway described above: Inositol phosphate metabolism - Lactococcus formosensis
KEGG pathway lfo00562
Class: Metabolism > Carbohydrate metabolism
